EMBL GEMs Marinobacter mobilis CGMCC 1 7059, a genome-scale metabolic model of Marinobacter mobilis CGMCC 1 7059: subsystems with one or two reactions
The model file names no subsystems; reactions are grouped by the subsystem or pathway that their identifiers have in BiGG, VMH, KEGG or MetaCyc, so a group may be only a fragment of its pathway.

Benzoate degradation
1. 3-oxoadipyl-CoA thiolase, EC 2.3.1.174
   Coenzyme A + 3-Oxoadipyl-CoA => Acetyl-CoA + Succinyl-CoA  (cytosol)
   Genes: WP_091811218.1

Propanoate metabolism
1. Acetyl-CoA synthase (propionate), EC 6.2.1.17
   ATP + Coenzyme A + Propionate (n-C3:0) => AMP + Propanoyl-CoA + Diphosphate  (cytosol)
   Genes: WP_091812014.1 or WP_091812327.1
2. (S)-Methylmalonate semialdehyde:NAD+ oxidoreductase (CoA-propanoylating), EC 1.2.1.27
   Coenzyme A + Nicotinamide adenine dinucleotide + (S)-Methylmalonate semialdehyde => CO2 + Nicotinamide adenine dinucleotide - reduced + Propanoyl-CoA  (cytosol)
   Genes: WP_091814366.1 or WP_091817710.1

Nucleotides and nucleic acids
1. Deoxycytidine kinase, EC 2.7.1.145, 2.7.1.213, 2.7.1.74
   ATP + Deoxycytidine => ADP + DCMP + H+  (cytosol)

Coenzymes and prosthetic groups
1. 4 amino 5 hydroxymethyl 2 methylpyrimidine synthetase
   5-amino-1-(5-phospho-D-ribosyl)imidazole + H2O => 4-Amino-5-hydroxymethyl-2-methylpyrimidine + Glycolaldehyde + 0.5 O2 + Phosphate  (cytosol)

IMP Biosynthesis
1. Phosphoribosylaminoimidazole carboxylase, EC 4.1.1.21
   5-amino-1-(5-phospho-D-ribosyl)imidazole + CO2 <=> 5-amino-1-(5-phospho-D-ribosyl)imidazole-4-carboxylate + H+  (cytosol)
   Genes: WP_091817210.1 and WP_091817214.1

Redox Metabolism
1. Aldehyde dehydrogenase  formaldehyde  NAD, EC 1.2.1.46
   Formaldehyde + H2O + Nicotinamide adenine dinucleotide => Formate + 2 H+ + Nicotinamide adenine dinucleotide - reduced  (cytosol)
   Genes: WP_091812458.1 or WP_091815810.1

Sulfur metabolism
1. Adenosine 5'-phosphosulfate reductase;, EC 1.8.4.10
   Adenosine 5'-phosphosulfate + Reduced thioredoxin => AMP + 2 H+ + Sulfite + Oxidized thioredoxin  (cytosol)
   Genes: WP_091812110.1
2. Metanesulfonate reductase  NADPH2, EC 1.8.2.2
   3 H2O + 3 Nicotinamide adenine dinucleotide phosphate + Methanethiol <=> 4 H+ + Methanesulfonate + 3 Nicotinamide adenine dinucleotide phosphate - reduced  (cytosol)

Alternate Carbon and Nitrogen source, Amines and Polyamines Metabolism
1. Betaine-aldehyde dehydrogenase, EC 1.2.1.8
   Betaine aldehyde + H2O + Nicotinamide adenine dinucleotide phosphate => Glycine betaine + 2 H+ + Nicotinamide adenine dinucleotide phosphate - reduced  (cytosol)
2. CHOLINE-SULFATASE-RXN, EC 3.1.6.6
   H2O + Choline sulfate => Choline + H+ + Sulfate  (cytosol)
   Genes: WP_091813239.1

Cellulose Metabolism
1. Cellobiose phosphorylase, EC 2.4.1.20
   Phosphate + Cellobiose <=> D-Glucose 1-phosphate + D-Glucose  (cytosol)

Other Amino Acid Metabolism
1. Choline dehydrogenase, EC 1.1.1.1
   Choline + Nicotinamide adenine dinucleotide => Betaine aldehyde + H+ + Nicotinamide adenine dinucleotide - reduced  (cytosol)
   Genes: WP_091811005.1 or WP_091817707.1
2. D amino acid oxidase, EC 1.4.3.3
   D-Alanine + H2O + O2 => Hydrogen peroxide + Ammonium + Pyruvate  (cytosol)
   Genes: WP_091811252.1

Other function
1. Choline dehydrogenase  FAD dependent, EC 1.1.99.1
   Choline + Flavin adenine dinucleotide oxidized => Betaine aldehyde + Flavin adenine dinucleotide reduced  (cytosol)
   Genes: WP_091813955.1

Transport, ABC system
1. Choline sulfate ABC transporter
   ATP [cytosol] + H2O [cytosol] + Choline sulfate [periplasm] => ADP [cytosol] + H+ [cytosol] + Phosphate [cytosol] + Choline sulfate [cytosol]
2. Urea transport via ABC system (periplasm)
   ATP [cytosol] + H2O [cytosol] + Urea [periplasm] => ADP [cytosol] + H+ [cytosol] + Phosphate [cytosol] + Urea [cytosol]
   Genes: WP_091817793.1 and WP_091817796.1 and WP_091817800.1 and WP_091817804.1 and WP_091817807.1

Nucleotide Metabolism
1. CMP deaminase, EC 3.5.4.12
   CMP + H+ + H2O => Ammonium + UMP  (cytosol)
   Genes: WP_091813165.1
2. 5-Methylcytosine aminohydrolase, EC 3.5.4.1
   H+ + H2O + 5-Methylcytosine <=> Ammonium + Thymine  (cytosol)
   Genes: WP_091812018.1

Purine metabolism
1. Deoxyadenosine kinase, EC 2.7.1.76
   ATP + Deoxyadenosine => ADP + DAMP + H+  (cytosol)
2. Deoxyguanosine kinase, EC 2.7.1.113, 2.7.1.145, 2.7.1.74
   ATP + Deoxyguanosine => ADP + DGMP + H+  (cytosol)

Fatty Acid Metabolism
1. Palmitoyl CoA desaturase  n C160CoA   n C161CoA, EC 1.14.19.1
   H+ + Nicotinamide adenine dinucleotide phosphate - reduced + O2 + Palmitoyl-CoA (n-C16:0CoA) => 2 H2O + Hexadecenoyl-CoA (n-C16:1CoA) + Nicotinamide adenine dinucleotide phosphate  (cytosol)
   Genes: WP_091811301.1

Riboflavin metabolism
1. GTP cyclohydrolase II
   GTP + 3 H2O => Formate + 2 H+ + Diphosphate + 2 5 Diamino 6 hydroxy 4 5 phosphoribosylamino pyrimidine  (cytosol)
   Genes: WP_091815553.1 or WP_091816721.1
2. Diaminohydroxyphosphoribosylaminopyrimidine deaminase
   H+ + H2O + 2 5 Diamino 6 hydroxy 4 5 phosphoribosylamino pyrimidine => 5-Amino-6-(5'-phosphoribosylamino)uracil + Ammonium  (cytosol)
   Genes: WP_091815550.1

Fructose and mannose metabolism
1. D Fructose 1 phosphate D glyceraldehyde 3 phosphate lyase, EC 4.1.2.13
   D-Fructose 1-phosphate <=> Dihydroxyacetone phosphate + D-Glyceraldehyde  (cytosol)
2. Mannose 1 phosphate guanylyltransferase, EC 2.7.7.13
   GTP + H+ + D-Mannose 1-phosphate => GDP-D-mannose + Diphosphate  (cytosol)
   Genes: WP_091811057.1

Methane metabolism
1. Formate dehydrogenase, EC 1.2.1.2
   Formate + Nicotinamide adenine dinucleotide => CO2 + Nicotinamide adenine dinucleotide - reduced  (cytosol)
   Genes: WP_091815778.1 and WP_091816322.1

Wood Ljungadhl Pathway
1. Formate Dehydrogenase(Ferredoxin dependent)
   CO2 + H+ + Ferredoxin (reduced form 4:2) => Formate + Ferredoxin (oxidized form 4:2)  (cytosol)
   Genes: WP_091811549.1 or WP_091812662.1

Phosphate and sulfur
1. FMN dependent monooxygenase  taurine
   O2 + Taurine + Flavin mononucleotide reduced => FMN + H+ + H2O + Sulfite + Aminoacetaldehyde  (cytosol)
2. Sulfite reductase  NADPH2, EC 1.8.1.2
   4 H+ + 3 Nicotinamide adenine dinucleotide phosphate - reduced + Sulfite => 3 H2O + Hydrogen sulfide + 3 Nicotinamide adenine dinucleotide phosphate  (cytosol)
   Genes: WP_091810993.1

Energy Metabolism
1. Quinon:iron(III) oxidoreductase
   2 Fe3+ [extracellular space] + Ubiquinol [cytosol] => 2 Fe2+ [extracellular space] + 2 H+ [extracellular space] + Ubiquinone [cytosol]

Membrane bioenergetics
1. FMN reductase  NADPH dependent
   FMN + H+ + Nicotinamide adenine dinucleotide phosphate - reduced => Nicotinamide adenine dinucleotide phosphate + Flavin mononucleotide reduced  (cytosol)
   Genes: WP_091811512.1
2. Nitrate reductase
   2 H+ [cytosol] + Nitrate [cytosol] + Menaquinol 7 [cytosol] => H2O [cytosol] + Nitrite [cytosol] + 2 H+ [extracellular space] + Menaquinone 7 [cytosol]
   Genes: WP_091816478.1 and WP_091816589.1

Central Metabolism
1. Glycerol-3-phosphate dehydrogenase (FAD), EC 1.1.99.5
   Flavin adenine dinucleotide oxidized + Glycerol 3-phosphate => Dihydroxyacetone phosphate + Flavin adenine dinucleotide reduced  (cytosol)
   Genes: WP_091814711.1 or WP_091816355.1
2. 3-oxoacid CoA-transferase (Succinyl-CoA: acetoacetate), EC 2.8.3.5
   Acetoacetate + Succinyl-CoA => Acetoacetyl-CoA + Succinate  (cytosol)
   Genes: WP_091814731.1

Glycerolipid metabolism
1. D-Glyceraldehyde dehydrogenase, EC 1.2.1.3
   D-Glyceraldehyde + H2O + Nicotinamide adenine dinucleotide => (R)-Glycerate + 2 H+ + Nicotinamide adenine dinucleotide - reduced  (cytosol)
   Genes: WP_091812458.1

Glyoxylate Metabolism
1. Glycerate kinase, EC 2.7.1.31
   ATP + (R)-Glycerate => 3-Phospho-D-glycerate + ADP + H+  (cytosol)
   Genes: WP_091817719.1

Glutathione metabolism
1. Glutathione peridoxase, EC 1.11.1.9
   2 Reduced glutathione + Hydrogen peroxide => Oxidized glutathione + 2 H2O  (cytosol)
   Genes: WP_091811976.1

Butanoate metabolism
1. HCO3 equilibration reaction, EC 4.2.1.1
   CO2 + H2O <=> H+ + Bicarbonate  (cytosol)
   Genes: WP_091811526.1 (can also be spontaneous)

Tyrosine metabolism
1. 2-hydroxyhepta-2,4-diene-1,7-dioate isomerase
   2-Hydroxyhepta-2-4-dienedioate <=> 2-Oxohept-3-ene-1,7-dioate  (cytosol)
   Genes: WP_091811672.1

Terpenoid backbone biosynthesis
1. Hydroxymethylglutaryl-CoA lyase, EC 4.1.3.4
   Hydroxymethylglutaryl CoA => Acetoacetate + Acetyl-CoA  (cytosol)
   Genes: WP_091812490.1

Channel-type facilitator
1. Potassium transport out via proton antiport
   Potassium [cytosol] + H+ [extracellular space] => H+ [cytosol] + Potassium [extracellular space]
   Genes: WP_091811640.1 or WP_091811641.1 or WP_091811643.1 or WP_091811644.1 or WP_091811645.1

Polyprenyl Metabolism
1. 2C-methyl-D-erythritol 2,4 cyclodiphosphate dehydratase
   2-C-methyl-D-erythritol 2,4-cyclodiphosphate + H+ => 1-hydroxy-2-methyl-2-(E)-butenyl 4-diphosphate + H2O  (cytosol)
   Genes: WP_091816110.1

Inositol phosphate metabolism
1. Myo Inositol 1 phosphate synthase, EC 5.5.1.4
   D-Glucose 6-phosphate => 1D-myo-Inositol 1-phosphate  (cytosol)

Other
1. Ammomnium proton dissociation
   H+ + Ammonia <=> Ammonium  (cytosol)
   Genes: none (spontaneous)

Biomass and maintenance functions
1. Nucleoside-triphosphatase (ATP), EC 3.6.4.9
   ATP + H2O => ADP + H+ + Phosphate  (cytosol)
   Genes: WP_091811134.1 or WP_091811139.1 or WP_091811708.1
2. ATP maintenance requirement, EC 3.6.1.15, 3.6.1.3, 3.6.1.5
   ATP + H2O => ADP + H+ + Phosphate  (cytosol)
   Genes: none (spontaneous)

Aromatic Acid Breakdown
1. Phenylacetic acid transport via outer membrane porin
   Phenylacetic acid [extracellular space] <=> Phenylacetic acid [periplasm]
   Genes: WP_091815918.1

Gluconeogenesis
1. Pyruvate dehydrogenase (lipoamide), EC 1.2.4.1
   H+ + Pyruvate + Lipoamide => CO2 + S-Acetyldihydrolipoamide  (cytosol)
   Genes: WP_091811165.1
2. Pyruvate dehydrogenase (dihydrolipoamide) reversible, EC 2.3.1.12
   Coenzyme A + S-Acetyldihydrolipoamide <=> Acetyl-CoA + Dihydrolipoamide  (cytosol)
   Genes: WP_091811166.1

Respiration
1. Polyphosphate kinase
   ATP + Diphosphate => ADP + Inorganic triphosphate  (cytosol)
   Genes: WP_091810929.1 or WP_091811002.1
2. Polyphosphate kinase
   ATP + Phosphate => ADP + Diphosphate  (cytosol)
   Genes: WP_091810929.1

Alternate Carbon source
1. Raffinose hydrolase, EC 3.2.1.26
   H2O + Raffinose => D-Fructose + Melibiose  (periplasm)

Glycine, serine and threonine metabolism
1. SER AL, EC 4.3.1.19
   L-Serine => H+ + Pyruvate + Ammonia  (cytosol)
   Genes: WP_091815028.1

Glycogen and sucrose metabolism
1. Sucrose phosphate synthase, EC 2.4.1.14
   D-Fructose 6-phosphate + UDPglucose => H+ + Sucrose 6-phosphate + UDP  (cytosol)
   Genes: WP_091815403.1

Oxidoreduction of electron transfer metabolites
1. Succinyl-coA reductase (NADPH), EC 1.2.1.76
   H+ + Nicotinamide adenine dinucleotide phosphate - reduced + Succinyl-CoA <=> Coenzyme A + Nicotinamide adenine dinucleotide phosphate + Succinic semialdehyde  (cytosol)
   Genes: WP_091810947.1

SUCC transport
1. Succinate transport via ABC system
   ATP [cytosol] + H2O [cytosol] + Succinate [extracellular space] => ADP [cytosol] + H+ [cytosol] + Phosphate [cytosol] + Succinate [cytosol]
   Genes: WP_091811186.1

Cofactor and Prosthetic Group Metabolism
1. Hydrogen peroxide reductase (thioredoxin), EC 1.11.1.16
   Hydrogen peroxide + Reduced thioredoxin => 2 H2O + Oxidized thioredoxin  (cytosol)
   Genes: (WP_091811162.1 and WP_091812040.1) or (WP_091812040.1 and WP_091812847.1)

Tryptophan metabolism
1. Tryptophan transaminase, EC 2.6.1.27
   2-Oxoglutarate + L-Tryptophan <=> L-Glutamate + Indolepyruvate  (cytosol)
   Genes: WP_091811075.1 or WP_091811807.1 or WP_091814499.1

UREA CYCLE
1. Urease, EC 3.5.1.5
   2 H+ + H2O + Urea => CO2 + 2 Ammonium  (cytosol)
   Genes: WP_091817813.1 and WP_091817818.1 and WP_091817821.1